DTTP biosynthesis in Pseudaestuariivita atlantica

Class: Pyrimidine metabolism. Proteins placed by automatic annotation (unreviewed entries).

Member: thymidylate synthase (FAD) (EC 2.1.1.148). Genes: thyX (ATO11_07960, A0A0L1JQZ3)
  dUMP + (6R)-5,10-methylene-5,6,7,8-tetrahydrofolate + NADPH + H(+) = dTMP + (6S)-5,6,7,8-tetrahydrofolate + NADP(+) [RHEA:29043]
